Teichoic acid biosynthesis - Beutenbergia cavernae
KEGG pathway bcv00552
Organism: Beutenbergia cavernae (Prokaryotes > Bacteria > Actinomycetota > Beutenbergia)
Derived from the reference map by orthology, which does not show that the pathway is active here.
Class: Metabolism > Glycan biosynthesis and metabolism

Teichoic acids (TAs) are a class of cell surface glycopolymers found in the cell wall of Gram-positive bacteria. They are anionic polymers consisting of glycerol phosphate (GroP) or ribitol phosphate (RboP) repeat units linked by phosphodiester bonds. There are two types of teichoic acids: wall teichoic acid (WTA), which is attached to peptidoglycan by a disaccharide linkage unit, and lipoteichoic acid (LTA), which is attached to the plasma membrane by the Glc-DAG anchor. The repat units of both WTA and LTA may further be modified by glycosyl residues and/or D-alanine esters, generating structural variations.

Reactions:
di-trans,poly-cis-Undecaprenyl diphosphate => di-trans,poly-cis-Undecaprenyl phosphate. di-trans,poly-cis-Undecaprenyl diphosphate + H2O <=> di-trans,poly-cis-Undecaprenyl phosphate + Orthophosphate (R05627, EC 3.6.1.27). Catalysed by undecaprenyl-diphosphatase: Bcav_2249.
UDP-N-acetyl-D-glucosamine + di-trans,poly-cis-Undecaprenyl phosphate => N-Acetyl-alpha-D-glucosaminyl-diphospho-ditrans,octacis-undecaprenol. UDP-N-acetyl-D-glucosamine + di-trans,poly-cis-Undecaprenyl phosphate <=> N-Acetyl-alpha-D-glucosaminyl-diphospho-ditrans,octacis-undecaprenol + UMP (R12859, EC 2.7.8.33). Catalysed by UDP-GlcNAc:undecaprenyl-phosphate/decaprenyl-phosphate GlcNAc-1-phosphate transferase: Bcav_1290.
CDP-glycerol + 4-O-[(2R)-1-Glycerophospho]-N-acetyl-beta-D-mannosaminyl-(1->4)-N-acetyl-alpha-D-glucosaminyl-diphospho-ditrans,octacis-undecaprenol => PolyGroP-WTA. n CDP-glycerol + 4-O-[(2R)-1-Glycerophospho]-N-acetyl-beta-D-mannosaminyl-(1->4)-N-acetyl-alpha-D-glucosaminyl-diphospho-ditrans,octacis-undecaprenol <=> n CMP + PolyGroP-WTA (R12861, EC 2.7.8.12). Catalysed by CDP-glycerol glycerophosphotransferase: Bcav_1199.

Compounds on the reference map, across all species:
UDP-N-acetyl-alpha-D-glucosamine; Choline; D-Alanine; CDP-choline; Phosphatidylglycerol; CDP-glycerol; Choline phosphate; 1,2-Diacyl-sn-glycerol; CDP-ribitol; di-trans,poly-cis-Undecaprenyl diphosphate; UDP-2-acetamido-4-dehydro-2,6-dideoxyglucose; di-trans,poly-cis-Undecaprenyl phosphate; N-Acetyl-beta-D-mannosaminyl-(1->4)-N-acetyl-alpha-D-glucosaminyl-diphospho-ditrans,octacis-undecaprenol; UDP-D-glucose; UDP-D-galactose; UDP-N-acetyl-D-glucosamine; UDP-N-acetyl-D-galactosamine; UDP-N-acetyl-D-mannosamine; beta-GlcNAc-P-undecaprenol; N-Acetyl-alpha-D-glucosaminyl-diphospho-ditrans,octacis-undecaprenol; 4-O-[(2R)-1-Glycerophospho]-N-acetyl-beta-D-mannosaminyl-(1->4)-N-acetyl-alpha-D-glucosaminyl-diphospho-ditrans,octacis-undecaprenol; PolyGroP-WTA; alpha-Glycosylated WTA; Und-PP-GlcNAc-ManNAc-GroP-RboP; PolyRboP-WTA; beta-Glycosylated WTA; (Ala)1 (Glc)1 (GlcNAc)1 (Gro)1 (ManNAc)1 (Rib-ol)2 (*)1 (P)3 (PP-Und)1; (GlcNAc)1 (Gro)2 (ManNAc)1 (P)2 (PP-Und)1; (GlcNAc)1 (Gro)2 (ManNAc)1 (Rib-ol)1 (*)1 (P)3 (PP-Und)1; alpha-O-GlcNAcylated WTA; (Ala)1 (GlcNAc)2 (Gro)2 (ManNAc)1 (Rib-ol)1 (*)1 (P)3 (PP-Und)1; beta-O-GlcNAcylated WTA; (Ala)1 (GlcNAc)2 (Gro)2 (ManNAc)1 (Rib-ol)1 (*)1 (P)3 (PP-Und)1; (GlcNAc)2 (Gro)2 (ManNAc)1 (Rib-ol)1 (*)1 (P)3 (PP-Und)1; (Ala)1 (GlcNAc)2 (Gro)2 (ManNAc)1 (Rib-ol)1 (*)1 (P)3 (PP-Und)1; (Ala)1 (Glc)1 (GlcNAc)1 (Gro)2 (ManNAc)1 (*)1 (P)2 (PP-Und)1; beta-Glc-DAG; Glc2-DAG; GroP-Glc2DAG; Polyglycerolphosphate lipoteichoic acid; (DAG)1 (Glc)2 (GlcNAc)1 (Gro)2 (*)1 (P)2; (Ala)1 (DAG)1 (Glc)2 (GlcNAc)1 (Gro)2 (*)1 (P)2; alpha-Glc-DAG; GalGlc-DAG; GroP-Gal-Glc-DAG; Polyglycerolphosphate lipoteichoic acid; Und-P-Gal; (DAG)1 (Gal)2 (Glc)1 (Gro)2 (*)1 (P)2; (Ala)1 (DAG)1 (Gal)2 (Glc)1 (Gro)2 (*)1 (P)2; UDP-AATGal; (FucNAc4N)1 (PP-Und)1; (FucNAc4N)1 (Glc)1 (PP-Und)1; (FucNAc4N)1 (Glc)1 (Rib-ol)1 (P)1 (PP-Und)1; (FucNAc4N)1 (GalNAc)1 (Glc)1 (Rib-ol)1 (P)1 (PP-Und)1; (FucNAc4N)1 (GalNAc)2 (Glc)1 (Rib-ol)1 (P)1 (PP-Und)1; (Cho)1 (FucNAc4N)1 (GalNAc)2 (Glc)1 (Rib-ol)1 (P)2 (PP-Und)1; (Cho)2 (FucNAc4N)1 (GalNAc)2 (Glc)1 (Rib-ol)1 (P)3 (PP-Und)1; (Cho)4 (FucNAc4N)2 (GalNAc)4 (Glc)2 (Rib-ol)2 (*)1 (P)6 (PP-Und)1; (Cho)4 (DAG)1 (FucNAc4N)2 (GalNAc)4 (Glc)3 (Rib-ol)2 (*)1 (P)6

Related pathways:
Glycerolipid metabolism; Terpenoid backbone biosynthesis
